# orange1.1g038243m.g targets (part 5 of 5)

Organism: Citrus sinensis
Source: PlantRegMap
Method: promoter scan with the factor's binding motif, no further support

Genes with the motif in their promoter, continued:
orange1.1g039842m.g orange1.1g016805m.g orange1.1g018732m.g orange1.1g017571m.g orange1.1g029278m.g orange1.1g037105m.g orange1.1g022827m.g orange1.1g041433m.g orange1.1g030564m.g orange1.1g023369m.g orange1.1g019725m.g orange1.1g017145m.g orange1.1g001820m.g orange1.1g035311m.g orange1.1g046128m.g orange1.1g025092m.g orange1.1g016426m.g orange1.1g035421m.g orange1.1g014482m.g orange1.1g045003m.g orange1.1g034692m.g orange1.1g034431m.g orange1.1g032158m.g orange1.1g045866m.g orange1.1g022936m.g
orange1.1g018057m.g orange1.1g006750m.g orange1.1g007473m.g orange1.1g037519m.g orange1.1g035368m.g orange1.1g009014m.g orange1.1g040333m.g orange1.1g040245m.g orange1.1g041014m.g orange1.1g038016m.g orange1.1g044680m.g orange1.1g008553m.g orange1.1g032893m.g orange1.1g029627m.g orange1.1g009287m.g orange1.1g007456m.g orange1.1g048574m.g orange1.1g015143m.g orange1.1g011447m.g orange1.1g041090m.g orange1.1g004502m.g orange1.1g031573m.g orange1.1g001526m.g orange1.1g001690m.g orange1.1g017725m.g
orange1.1g037813m.g orange1.1g021995m.g orange1.1g023837m.g orange1.1g036196m.g orange1.1g007242m.g orange1.1g006765m.g orange1.1g011144m.g orange1.1g013500m.g orange1.1g025213m.g orange1.1g022813m.g orange1.1g012070m.g orange1.1g013930m.g orange1.1g044624m.g orange1.1g029362m.g orange1.1g036058m.g orange1.1g007155m.g orange1.1g034008m.g orange1.1g043197m.g orange1.1g013613m.g orange1.1g042766m.g orange1.1g026917m.g orange1.1g031473m.g orange1.1g031261m.g orange1.1g041435m.g orange1.1g015896m.g
orange1.1g037586m.g orange1.1g034896m.g orange1.1g036168m.g orange1.1g047135m.g orange1.1g048183m.g orange1.1g047338m.g orange1.1g031859m.g orange1.1g041127m.g orange1.1g042818m.g orange1.1g005136m.g orange1.1g030941m.g orange1.1g024106m.g orange1.1g015729m.g orange1.1g010828m.g orange1.1g030933m.g orange1.1g004428m.g orange1.1g028145m.g orange1.1g012924m.g orange1.1g005406m.g orange1.1g022294m.g orange1.1g038858m.g orange1.1g044367m.g orange1.1g022195m.g orange1.1g042880m.g orange1.1g018718m.g
orange1.1g047617m.g orange1.1g039732m.g orange1.1g026986m.g orange1.1g001984m.g orange1.1g010782m.g orange1.1g038079m.g orange1.1g015755m.g orange1.1g042046m.g orange1.1g010206m.g orange1.1g019155m.g orange1.1g030638m.g orange1.1g011334m.g orange1.1g038735m.g orange1.1g046649m.g orange1.1g014525m.g orange1.1g019539m.g orange1.1g003637m.g orange1.1g035877m.g orange1.1g044751m.g orange1.1g003511m.g orange1.1g019153m.g orange1.1g011616m.g orange1.1g041041m.g orange1.1g013213m.g orange1.1g046958m.g
orange1.1g044032m.g orange1.1g039174m.g orange1.1g027420m.g orange1.1g009779m.g orange1.1g010760m.g orange1.1g044107m.g orange1.1g036091m.g orange1.1g034140m.g orange1.1g006835m.g orange1.1g001733m.g orange1.1g035449m.g orange1.1g036176m.g orange1.1g034086m.g orange1.1g033934m.g orange1.1g019931m.g orange1.1g047636m.g orange1.1g013063m.g orange1.1g045770m.g orange1.1g047615m.g orange1.1g047149m.g orange1.1g020081m.g orange1.1g022196m.g orange1.1g024065m.g orange1.1g040042m.g orange1.1g044008m.g
orange1.1g043761m.g orange1.1g011012m.g orange1.1g034750m.g orange1.1g016552m.g orange1.1g011548m.g orange1.1g044828m.g orange1.1g046286m.g orange1.1g013658m.g orange1.1g047424m.g orange1.1g026154m.g orange1.1g005805m.g orange1.1g035443m.g orange1.1g023318m.g orange1.1g008109m.g orange1.1g006022m.g orange1.1g029576m.g orange1.1g016651m.g orange1.1g008692m.g orange1.1g023107m.g orange1.1g033803m.g orange1.1g001284m.g orange1.1g041919m.g orange1.1g006862m.g orange1.1g031351m.g orange1.1g017043m.g
orange1.1g018845m.g orange1.1g025865m.g orange1.1g007145m.g orange1.1g036074m.g orange1.1g026268m.g orange1.1g005522m.g orange1.1g017863m.g orange1.1g011551m.g orange1.1g032847m.g orange1.1g026432m.g orange1.1g047120m.g orange1.1g003721m.g orange1.1g035346m.g orange1.1g013897m.g orange1.1g011820m.g orange1.1g004240m.g orange1.1g036958m.g orange1.1g000712m.g orange1.1g035013m.g orange1.1g023325m.g orange1.1g047919m.g orange1.1g008597m.g orange1.1g001375m.g orange1.1g004219m.g orange1.1g045297m.g
orange1.1g017166m.g orange1.1g035609m.g orange1.1g021488m.g orange1.1g013940m.g orange1.1g035598m.g orange1.1g007755m.g orange1.1g010010m.g orange1.1g035522m.g orange1.1g033196m.g orange1.1g003209m.g orange1.1g021579m.g orange1.1g034815m.g orange1.1g045624m.g orange1.1g032368m.g orange1.1g033771m.g orange1.1g000572m.g orange1.1g040794m.g orange1.1g046088m.g orange1.1g023233m.g orange1.1g043430m.g orange1.1g041399m.g orange1.1g028148m.g orange1.1g016352m.g orange1.1g010182m.g orange1.1g047888m.g
orange1.1g040072m.g orange1.1g003023m.g orange1.1g004919m.g orange1.1g047991m.g orange1.1g010899m.g orange1.1g001872m.g orange1.1g021856m.g orange1.1g026120m.g orange1.1g035027m.g orange1.1g039594m.g orange1.1g004010m.g orange1.1g010519m.g orange1.1g046019m.g orange1.1g027462m.g orange1.1g038824m.g orange1.1g013977m.g orange1.1g045035m.g orange1.1g024388m.g orange1.1g014290m.g orange1.1g030572m.g orange1.1g026925m.g orange1.1g031324m.g orange1.1g037909m.g orange1.1g021584m.g orange1.1g025634m.g
orange1.1g045798m.g orange1.1g029480m.g orange1.1g021552m.g orange1.1g039855m.g orange1.1g035948m.g orange1.1g024520m.g orange1.1g040515m.g orange1.1g022032m.g orange1.1g036103m.g orange1.1g029471m.g orange1.1g048804m.g orange1.1g046655m.g orange1.1g035233m.g orange1.1g001835m.g orange1.1g038436m.g orange1.1g024886m.g orange1.1g010928m.g orange1.1g016205m.g orange1.1g040145m.g orange1.1g034323m.g orange1.1g040522m.g orange1.1g046864m.g orange1.1g042259m.g orange1.1g039127m.g orange1.1g036716m.g
orange1.1g039244m.g orange1.1g039972m.g orange1.1g047576m.g orange1.1g012788m.g orange1.1g016995m.g orange1.1g009468m.g orange1.1g031634m.g orange1.1g020358m.g orange1.1g040914m.g orange1.1g000128m.g orange1.1g034254m.g orange1.1g003778m.g orange1.1g046259m.g orange1.1g032071m.g orange1.1g008797m.g orange1.1g031903m.g orange1.1g001242m.g orange1.1g002019m.g orange1.1g007976m.g orange1.1g008454m.g orange1.1g026052m.g orange1.1g038757m.g orange1.1g035133m.g orange1.1g039214m.g orange1.1g045602m.g
orange1.1g030300m.g orange1.1g010455m.g orange1.1g020211m.g orange1.1g004470m.g orange1.1g015522m.g orange1.1g037849m.g orange1.1g015519m.g orange1.1g042507m.g orange1.1g006938m.g orange1.1g039905m.g orange1.1g047011m.g orange1.1g027940m.g orange1.1g022993m.g orange1.1g006063m.g orange1.1g046457m.g orange1.1g022516m.g orange1.1g019043m.g orange1.1g009107m.g orange1.1g009123m.g orange1.1g048757m.g orange1.1g040174m.g orange1.1g021888m.g orange1.1g031798m.g orange1.1g022823m.g orange1.1g001274m.g
orange1.1g034125m.g orange1.1g046189m.g orange1.1g042378m.g orange1.1g033223m.g orange1.1g005928m.g orange1.1g038217m.g orange1.1g027172m.g orange1.1g012506m.g orange1.1g019927m.g orange1.1g028710m.g orange1.1g002960m.g orange1.1g004792m.g orange1.1g033906m.g orange1.1g016299m.g orange1.1g046193m.g orange1.1g022177m.g orange1.1g015232m.g orange1.1g018613m.g orange1.1g040924m.g orange1.1g030681m.g orange1.1g004535m.g orange1.1g036594m.g orange1.1g008143m.g orange1.1g010530m.g orange1.1g040704m.g
orange1.1g020318m.g orange1.1g005108m.g orange1.1g045024m.g orange1.1g045708m.g orange1.1g030916m.g orange1.1g010968m.g orange1.1g011750m.g orange1.1g002380m.g orange1.1g048497m.g orange1.1g009722m.g orange1.1g014748m.g orange1.1g048507m.g orange1.1g022190m.g orange1.1g042079m.g orange1.1g047754m.g orange1.1g037621m.g orange1.1g004791m.g orange1.1g041039m.g orange1.1g007088m.g orange1.1g002078m.g orange1.1g028569m.g orange1.1g002290m.g orange1.1g029107m.g orange1.1g001178m.g orange1.1g040215m.g
orange1.1g012686m.g orange1.1g033263m.g orange1.1g000717m.g orange1.1g031133m.g orange1.1g047970m.g orange1.1g000174m.g orange1.1g048245m.g orange1.1g002884m.g orange1.1g027409m.g orange1.1g024628m.g orange1.1g039835m.g orange1.1g021091m.g orange1.1g008695m.g orange1.1g028344m.g orange1.1g007604m.g orange1.1g046385m.g orange1.1g011518m.g orange1.1g030247m.g orange1.1g031952m.g orange1.1g036666m.g orange1.1g041001m.g orange1.1g040455m.g orange1.1g033248m.g orange1.1g025479m.g orange1.1g043591m.g
orange1.1g032969m.g orange1.1g002868m.g orange1.1g021111m.g orange1.1g035604m.g orange1.1g042584m.g orange1.1g021527m.g orange1.1g043881m.g orange1.1g047808m.g orange1.1g046293m.g orange1.1g047241m.g orange1.1g019954m.g orange1.1g015109m.g orange1.1g035792m.g orange1.1g024001m.g orange1.1g005777m.g orange1.1g020905m.g orange1.1g048085m.g orange1.1g038951m.g orange1.1g016237m.g orange1.1g047015m.g orange1.1g016655m.g orange1.1g045729m.g orange1.1g031271m.g orange1.1g010433m.g orange1.1g038683m.g
orange1.1g040902m.g orange1.1g033620m.g orange1.1g002349m.g orange1.1g047290m.g orange1.1g008210m.g orange1.1g014121m.g orange1.1g016235m.g orange1.1g037904m.g orange1.1g034778m.g orange1.1g017665m.g orange1.1g032278m.g orange1.1g004453m.g orange1.1g045417m.g orange1.1g028515m.g orange1.1g018747m.g orange1.1g038730m.g orange1.1g033775m.g orange1.1g025682m.g orange1.1g042500m.g orange1.1g033043m.g orange1.1g038709m.g orange1.1g025046m.g orange1.1g032907m.g orange1.1g016716m.g orange1.1g007660m.g
orange1.1g004567m.g orange1.1g033961m.g orange1.1g038739m.g orange1.1g038733m.g orange1.1g040195m.g orange1.1g046757m.g orange1.1g042488m.g orange1.1g032433m.g orange1.1g017613m.g orange1.1g010454m.g orange1.1g044513m.g orange1.1g008539m.g orange1.1g046036m.g orange1.1g036785m.g orange1.1g045721m.g orange1.1g025286m.g orange1.1g042687m.g orange1.1g007696m.g orange1.1g043056m.g orange1.1g007148m.g orange1.1g021977m.g orange1.1g048525m.g orange1.1g002447m.g orange1.1g011677m.g orange1.1g029564m.g
orange1.1g046330m.g orange1.1g032762m.g orange1.1g003749m.g orange1.1g020146m.g orange1.1g017236m.g orange1.1g028051m.g orange1.1g018465m.g orange1.1g004041m.g orange1.1g026901m.g orange1.1g009804m.g orange1.1g042300m.g orange1.1g016016m.g orange1.1g017474m.g orange1.1g008933m.g orange1.1g010120m.g orange1.1g042949m.g orange1.1g044975m.g orange1.1g003096m.g orange1.1g039224m.g orange1.1g024495m.g orange1.1g006045m.g orange1.1g036229m.g orange1.1g031040m.g orange1.1g037972m.g orange1.1g001531m.g
orange1.1g018357m.g orange1.1g039871m.g orange1.1g047872m.g orange1.1g025628m.g orange1.1g042888m.g orange1.1g031018m.g orange1.1g009304m.g orange1.1g020421m.g orange1.1g001462m.g orange1.1g015754m.g orange1.1g038587m.g orange1.1g016767m.g orange1.1g036537m.g orange1.1g030050m.g orange1.1g029705m.g orange1.1g035779m.g orange1.1g043551m.g orange1.1g019236m.g orange1.1g048655m.g orange1.1g035786m.g orange1.1g022539m.g orange1.1g039444m.g orange1.1g043526m.g orange1.1g035459m.g orange1.1g038238m.g
orange1.1g021768m.g orange1.1g020747m.g orange1.1g030949m.g orange1.1g025868m.g orange1.1g041742m.g orange1.1g041228m.g orange1.1g010142m.g orange1.1g036199m.g orange1.1g039853m.g orange1.1g005398m.g orange1.1g038379m.g orange1.1g027307m.g orange1.1g037118m.g orange1.1g028297m.g orange1.1g037512m.g orange1.1g009239m.g orange1.1g028712m.g orange1.1g043019m.g orange1.1g043440m.g orange1.1g038286m.g orange1.1g043719m.g orange1.1g036886m.g orange1.1g001638m.g orange1.1g040559m.g orange1.1g046819m.g
orange1.1g015017m.g orange1.1g037576m.g orange1.1g043046m.g orange1.1g031118m.g orange1.1g011471m.g orange1.1g024580m.g orange1.1g047356m.g orange1.1g035399m.g orange1.1g035204m.g orange1.1g025716m.g orange1.1g036246m.g orange1.1g022104m.g orange1.1g012227m.g orange1.1g043540m.g orange1.1g031837m.g orange1.1g017574m.g orange1.1g044938m.g orange1.1g018813m.g orange1.1g022743m.g orange1.1g047363m.g orange1.1g000452m.g orange1.1g041258m.g orange1.1g017216m.g orange1.1g026503m.g orange1.1g027827m.g
orange1.1g038123m.g orange1.1g040425m.g orange1.1g045792m.g orange1.1g002249m.g orange1.1g033381m.g orange1.1g008308m.g orange1.1g007490m.g orange1.1g033970m.g orange1.1g034076m.g orange1.1g048782m.g orange1.1g027842m.g orange1.1g048777m.g orange1.1g034306m.g orange1.1g040492m.g orange1.1g009607m.g orange1.1g029389m.g orange1.1g017986m.g orange1.1g003623m.g orange1.1g044014m.g orange1.1g017621m.g orange1.1g046907m.g orange1.1g008310m.g orange1.1g046418m.g orange1.1g044730m.g orange1.1g005441m.g
orange1.1g037367m.g orange1.1g043976m.g orange1.1g005874m.g orange1.1g008715m.g orange1.1g027564m.g orange1.1g036998m.g orange1.1g020902m.g orange1.1g005351m.g orange1.1g033873m.g orange1.1g039043m.g orange1.1g003196m.g orange1.1g032010m.g orange1.1g005526m.g orange1.1g012755m.g orange1.1g031907m.g orange1.1g020999m.g orange1.1g012111m.g orange1.1g001852m.g orange1.1g002030m.g orange1.1g046625m.g orange1.1g010593m.g orange1.1g009628m.g orange1.1g042835m.g orange1.1g046335m.g orange1.1g034219m.g
orange1.1g042553m.g orange1.1g048137m.g orange1.1g028465m.g orange1.1g043502m.g orange1.1g048547m.g orange1.1g022492m.g orange1.1g022859m.g orange1.1g039107m.g orange1.1g036677m.g orange1.1g041206m.g orange1.1g039343m.g orange1.1g027480m.g orange1.1g048472m.g orange1.1g045429m.g orange1.1g042006m.g orange1.1g011171m.g orange1.1g041875m.g orange1.1g022179m.g orange1.1g042083m.g orange1.1g039507m.g orange1.1g046786m.g orange1.1g001374m.g orange1.1g040691m.g orange1.1g044022m.g orange1.1g039246m.g
orange1.1g035673m.g orange1.1g014851m.g orange1.1g012496m.g orange1.1g000902m.g orange1.1g014703m.g orange1.1g041957m.g orange1.1g010963m.g orange1.1g002540m.g orange1.1g012942m.g orange1.1g040735m.g orange1.1g047264m.g orange1.1g008366m.g orange1.1g006541m.g orange1.1g020354m.g orange1.1g025079m.g orange1.1g041720m.g orange1.1g045249m.g orange1.1g043779m.g orange1.1g032406m.g orange1.1g010859m.g orange1.1g046919m.g orange1.1g043644m.g orange1.1g042926m.g orange1.1g025551m.g orange1.1g002964m.g
orange1.1g004682m.g orange1.1g017286m.g orange1.1g039245m.g orange1.1g043544m.g orange1.1g047013m.g orange1.1g041134m.g orange1.1g015873m.g orange1.1g006426m.g orange1.1g036030m.g orange1.1g037612m.g orange1.1g010066m.g orange1.1g005657m.g orange1.1g040360m.g orange1.1g010230m.g orange1.1g015743m.g orange1.1g040826m.g orange1.1g028777m.g orange1.1g043184m.g orange1.1g038694m.g orange1.1g019329m.g orange1.1g041567m.g orange1.1g030884m.g orange1.1g040948m.g orange1.1g023004m.g orange1.1g019063m.g
orange1.1g044476m.g orange1.1g005968m.g orange1.1g014412m.g orange1.1g002378m.g orange1.1g014036m.g orange1.1g038485m.g orange1.1g036975m.g orange1.1g038751m.g orange1.1g017578m.g orange1.1g017046m.g orange1.1g019944m.g orange1.1g047298m.g orange1.1g006752m.g orange1.1g036829m.g orange1.1g024114m.g orange1.1g029721m.g orange1.1g043734m.g orange1.1g027389m.g orange1.1g016676m.g orange1.1g046154m.g orange1.1g001067m.g orange1.1g020053m.g orange1.1g039139m.g orange1.1g038230m.g orange1.1g032636m.g
orange1.1g044676m.g orange1.1g019418m.g orange1.1g038057m.g orange1.1g015341m.g orange1.1g020288m.g orange1.1g022638m.g orange1.1g006675m.g orange1.1g020027m.g orange1.1g008713m.g orange1.1g001085m.g orange1.1g023543m.g orange1.1g011204m.g orange1.1g034189m.g orange1.1g010215m.g orange1.1g040629m.g orange1.1g023905m.g orange1.1g008305m.g orange1.1g028661m.g orange1.1g047869m.g orange1.1g003576m.g orange1.1g033106m.g orange1.1g011614m.g orange1.1g035024m.g orange1.1g006663m.g orange1.1g026981m.g
orange1.1g011042m.g orange1.1g024457m.g orange1.1g047318m.g orange1.1g022392m.g orange1.1g035106m.g orange1.1g041577m.g orange1.1g047402m.g orange1.1g042693m.g orange1.1g005245m.g orange1.1g027625m.g orange1.1g025243m.g orange1.1g039409m.g orange1.1g011340m.g orange1.1g004230m.g orange1.1g001613m.g orange1.1g040169m.g orange1.1g033730m.g orange1.1g001684m.g orange1.1g020238m.g orange1.1g026548m.g orange1.1g022951m.g orange1.1g009987m.g orange1.1g011956m.g orange1.1g035034m.g orange1.1g036675m.g
orange1.1g026833m.g orange1.1g031493m.g orange1.1g011528m.g orange1.1g035055m.g orange1.1g029982m.g orange1.1g034551m.g orange1.1g043508m.g orange1.1g004125m.g orange1.1g006877m.g orange1.1g044140m.g orange1.1g048213m.g orange1.1g018990m.g orange1.1g030522m.g orange1.1g039892m.g orange1.1g037393m.g orange1.1g028120m.g orange1.1g025630m.g orange1.1g040420m.g orange1.1g041312m.g orange1.1g013881m.g orange1.1g042254m.g orange1.1g040165m.g orange1.1g023992m.g orange1.1g019246m.g orange1.1g017527m.g
orange1.1g012637m.g orange1.1g041027m.g orange1.1g048299m.g orange1.1g003050m.g orange1.1g039684m.g orange1.1g029305m.g orange1.1g004037m.g orange1.1g026149m.g orange1.1g033033m.g orange1.1g033391m.g orange1.1g017982m.g orange1.1g037480m.g orange1.1g041392m.g orange1.1g037522m.g orange1.1g035159m.g orange1.1g007852m.g orange1.1g038690m.g orange1.1g036398m.g orange1.1g036407m.g orange1.1g048342m.g orange1.1g043888m.g orange1.1g031752m.g orange1.1g025410m.g orange1.1g001704m.g orange1.1g032718m.g
orange1.1g022116m.g orange1.1g030351m.g orange1.1g032156m.g orange1.1g009616m.g orange1.1g028670m.g orange1.1g039412m.g orange1.1g029184m.g orange1.1g029976m.g orange1.1g023184m.g orange1.1g014665m.g orange1.1g002131m.g orange1.1g012226m.g orange1.1g039156m.g orange1.1g026345m.g orange1.1g035707m.g orange1.1g002483m.g orange1.1g000428m.g orange1.1g007452m.g orange1.1g013007m.g orange1.1g015148m.g orange1.1g002167m.g orange1.1g037252m.g orange1.1g000012m.g orange1.1g021420m.g orange1.1g042894m.g
orange1.1g023804m.g orange1.1g011553m.g orange1.1g011790m.g orange1.1g037969m.g orange1.1g001503m.g orange1.1g019099m.g orange1.1g001988m.g orange1.1g022444m.g orange1.1g033096m.g orange1.1g022085m.g orange1.1g043350m.g orange1.1g010745m.g orange1.1g011896m.g orange1.1g038981m.g orange1.1g026587m.g orange1.1g010012m.g orange1.1g010204m.g orange1.1g006692m.g orange1.1g037100m.g orange1.1g038700m.g orange1.1g008078m.g orange1.1g045404m.g orange1.1g041664m.g orange1.1g044130m.g orange1.1g022657m.g
orange1.1g007532m.g orange1.1g005474m.g orange1.1g028783m.g orange1.1g042492m.g orange1.1g014595m.g orange1.1g025086m.g orange1.1g003300m.g orange1.1g043373m.g orange1.1g010783m.g orange1.1g041934m.g orange1.1g043657m.g orange1.1g045652m.g orange1.1g039943m.g orange1.1g015448m.g orange1.1g040623m.g orange1.1g008882m.g orange1.1g042138m.g orange1.1g019226m.g orange1.1g033663m.g orange1.1g040011m.g orange1.1g014452m.g orange1.1g034143m.g orange1.1g007142m.g orange1.1g003622m.g orange1.1g013227m.g
orange1.1g037860m.g orange1.1g041058m.g orange1.1g036818m.g orange1.1g007469m.g orange1.1g026240m.g orange1.1g022457m.g orange1.1g003602m.g orange1.1g036240m.g orange1.1g036555m.g orange1.1g035256m.g orange1.1g000024m.g orange1.1g042519m.g orange1.1g037947m.g orange1.1g042035m.g orange1.1g027640m.g orange1.1g047021m.g orange1.1g046748m.g orange1.1g046369m.g orange1.1g047335m.g orange1.1g047515m.g orange1.1g044842m.g orange1.1g024648m.g orange1.1g042909m.g orange1.1g037071m.g orange1.1g002998m.g
orange1.1g027163m.g orange1.1g012776m.g orange1.1g035986m.g orange1.1g025126m.g orange1.1g009349m.g orange1.1g036706m.g orange1.1g041147m.g orange1.1g011534m.g orange1.1g046795m.g orange1.1g038898m.g orange1.1g043576m.g orange1.1g009283m.g orange1.1g037754m.g orange1.1g038729m.g orange1.1g026457m.g orange1.1g008641m.g orange1.1g020558m.g orange1.1g014795m.g orange1.1g039159m.g orange1.1g005071m.g orange1.1g015797m.g orange1.1g047818m.g orange1.1g046470m.g orange1.1g015567m.g orange1.1g030819m.g
orange1.1g016753m.g orange1.1g023167m.g orange1.1g020901m.g orange1.1g042904m.g orange1.1g043169m.g orange1.1g017877m.g orange1.1g048152m.g orange1.1g035367m.g orange1.1g017881m.g orange1.1g013602m.g orange1.1g010024m.g orange1.1g023000m.g orange1.1g044811m.g orange1.1g016978m.g orange1.1g010359m.g orange1.1g048260m.g orange1.1g010661m.g orange1.1g021524m.g orange1.1g048768m.g orange1.1g011685m.g orange1.1g035452m.g orange1.1g045389m.g orange1.1g025794m.g orange1.1g041331m.g orange1.1g027843m.g
orange1.1g047767m.g orange1.1g002213m.g orange1.1g047770m.g orange1.1g023111m.g orange1.1g015989m.g orange1.1g024428m.g orange1.1g043271m.g orange1.1g032000m.g orange1.1g009653m.g orange1.1g015135m.g orange1.1g023633m.g orange1.1g031731m.g orange1.1g022713m.g orange1.1g035523m.g orange1.1g010335m.g orange1.1g031347m.g orange1.1g038692m.g orange1.1g007561m.g orange1.1g023805m.g orange1.1g041390m.g orange1.1g006525m.g orange1.1g041320m.g orange1.1g029930m.g orange1.1g020278m.g orange1.1g041528m.g
orange1.1g007826m.g orange1.1g006358m.g orange1.1g007379m.g orange1.1g020291m.g orange1.1g047053m.g orange1.1g021810m.g orange1.1g028392m.g orange1.1g021570m.g orange1.1g037398m.g orange1.1g008925m.g orange1.1g008892m.g orange1.1g042025m.g orange1.1g015713m.g orange1.1g043155m.g orange1.1g040809m.g orange1.1g009296m.g orange1.1g000943m.g orange1.1g041574m.g orange1.1g012949m.g orange1.1g041862m.g orange1.1g041836m.g orange1.1g039485m.g orange1.1g041643m.g orange1.1g015533m.g orange1.1g020451m.g
orange1.1g027959m.g orange1.1g041612m.g orange1.1g037563m.g orange1.1g017594m.g orange1.1g043811m.g orange1.1g037146m.g orange1.1g010329m.g orange1.1g022691m.g orange1.1g046281m.g orange1.1g015432m.g orange1.1g005221m.g orange1.1g040254m.g orange1.1g043192m.g orange1.1g044057m.g orange1.1g025360m.g orange1.1g008632m.g orange1.1g044301m.g orange1.1g018220m.g orange1.1g045826m.g orange1.1g045155m.g orange1.1g013455m.g orange1.1g027999m.g orange1.1g007851m.g orange1.1g006168m.g orange1.1g012183m.g
orange1.1g010423m.g orange1.1g017862m.g orange1.1g027481m.g orange1.1g002672m.g orange1.1g039658m.g orange1.1g014769m.g orange1.1g003411m.g orange1.1g045320m.g orange1.1g032189m.g orange1.1g011226m.g orange1.1g012363m.g orange1.1g032779m.g orange1.1g014897m.g orange1.1g008680m.g orange1.1g002858m.g orange1.1g046411m.g orange1.1g041667m.g orange1.1g011623m.g orange1.1g047522m.g orange1.1g029412m.g orange1.1g023089m.g orange1.1g045343m.g orange1.1g028060m.g orange1.1g015359m.g orange1.1g026043m.g
orange1.1g024896m.g orange1.1g037450m.g orange1.1g015728m.g orange1.1g026173m.g orange1.1g004045m.g orange1.1g037007m.g orange1.1g020006m.g orange1.1g045355m.g orange1.1g047864m.g orange1.1g045962m.g orange1.1g034474m.g orange1.1g008223m.g orange1.1g029494m.g orange1.1g039362m.g orange1.1g011254m.g orange1.1g000920m.g orange1.1g037312m.g orange1.1g021756m.g orange1.1g013784m.g orange1.1g009096m.g orange1.1g041994m.g orange1.1g000659m.g orange1.1g014536m.g orange1.1g039255m.g orange1.1g041096m.g
orange1.1g035816m.g orange1.1g041901m.g orange1.1g028082m.g orange1.1g021164m.g orange1.1g009056m.g orange1.1g040637m.g orange1.1g030745m.g orange1.1g047130m.g orange1.1g025599m.g orange1.1g047240m.g orange1.1g005934m.g orange1.1g012291m.g orange1.1g008287m.g orange1.1g000702m.g orange1.1g000537m.g orange1.1g023118m.g orange1.1g009943m.g orange1.1g012237m.g orange1.1g037470m.g orange1.1g000881m.g orange1.1g019529m.g orange1.1g040091m.g orange1.1g000187m.g orange1.1g011841m.g orange1.1g033258m.g
orange1.1g003534m.g orange1.1g047751m.g orange1.1g042077m.g orange1.1g027292m.g orange1.1g042314m.g orange1.1g021370m.g orange1.1g048695m.g orange1.1g048665m.g orange1.1g038987m.g orange1.1g007458m.g orange1.1g023835m.g orange1.1g028299m.g orange1.1g042078m.g orange1.1g030169m.g orange1.1g033209m.g orange1.1g041268m.g orange1.1g013511m.g orange1.1g018021m.g orange1.1g003955m.g orange1.1g042134m.g orange1.1g036149m.g orange1.1g043085m.g orange1.1g003357m.g orange1.1g003582m.g orange1.1g045590m.g
orange1.1g009183m.g orange1.1g004928m.g orange1.1g020880m.g orange1.1g003088m.g orange1.1g018282m.g orange1.1g019960m.g orange1.1g031417m.g orange1.1g000681m.g orange1.1g020687m.g orange1.1g034666m.g orange1.1g022353m.g orange1.1g010058m.g orange1.1g039108m.g orange1.1g036776m.g orange1.1g034851m.g orange1.1g046123m.g orange1.1g029574m.g orange1.1g037433m.g orange1.1g027710m.g orange1.1g020973m.g orange1.1g047365m.g orange1.1g036673m.g orange1.1g011721m.g orange1.1g044540m.g orange1.1g046838m.g
orange1.1g024584m.g orange1.1g048819m.g orange1.1g026092m.g orange1.1g036053m.g orange1.1g020113m.g orange1.1g019097m.g orange1.1g035919m.g orange1.1g031252m.g orange1.1g046538m.g orange1.1g025199m.g orange1.1g048453m.g orange1.1g040959m.g orange1.1g025859m.g orange1.1g017282m.g orange1.1g043650m.g orange1.1g032683m.g orange1.1g027242m.g orange1.1g019134m.g orange1.1g012112m.g orange1.1g043447m.g orange1.1g045761m.g orange1.1g010522m.g orange1.1g034888m.g orange1.1g034747m.g orange1.1g039518m.g
orange1.1g040193m.g orange1.1g009383m.g orange1.1g042746m.g orange1.1g007774m.g orange1.1g014090m.g orange1.1g037731m.g orange1.1g037796m.g orange1.1g022481m.g orange1.1g047367m.g orange1.1g027351m.g orange1.1g002063m.g orange1.1g035655m.g orange1.1g037949m.g orange1.1g006503m.g orange1.1g036787m.g orange1.1g048316m.g orange1.1g046570m.g orange1.1g028441m.g orange1.1g016291m.g orange1.1g006376m.g orange1.1g018898m.g orange1.1g014314m.g orange1.1g019569m.g orange1.1g047572m.g orange1.1g038664m.g
orange1.1g039760m.g orange1.1g032525m.g orange1.1g027605m.g orange1.1g044666m.g orange1.1g048473m.g orange1.1g031588m.g orange1.1g018675m.g orange1.1g042528m.g orange1.1g003719m.g orange1.1g015391m.g orange1.1g000699m.g orange1.1g024814m.g orange1.1g007627m.g orange1.1g011779m.g orange1.1g040481m.g orange1.1g035991m.g orange1.1g020320m.g orange1.1g029470m.g orange1.1g014896m.g orange1.1g016869m.g orange1.1g034278m.g orange1.1g042256m.g orange1.1g038618m.g orange1.1g042220m.g orange1.1g011775m.g
orange1.1g028780m.g orange1.1g015152m.g orange1.1g001595m.g orange1.1g002055m.g orange1.1g037453m.g orange1.1g043202m.g orange1.1g034844m.g orange1.1g031006m.g orange1.1g012917m.g orange1.1g023716m.g orange1.1g017106m.g orange1.1g037902m.g orange1.1g022356m.g orange1.1g021672m.g orange1.1g041778m.g orange1.1g047947m.g orange1.1g046532m.g orange1.1g046113m.g orange1.1g035506m.g orange1.1g000642m.g orange1.1g022095m.g orange1.1g028432m.g orange1.1g024218m.g orange1.1g047236m.g orange1.1g009828m.g
orange1.1g022738m.g orange1.1g040210m.g orange1.1g019645m.g orange1.1g022670m.g orange1.1g045257m.g orange1.1g000824m.g orange1.1g012154m.g orange1.1g016293m.g orange1.1g040518m.g orange1.1g029168m.g orange1.1g034703m.g orange1.1g019880m.g orange1.1g040471m.g orange1.1g043723m.g orange1.1g011707m.g orange1.1g013169m.g orange1.1g034038m.g orange1.1g010932m.g orange1.1g048652m.g orange1.1g003013m.g orange1.1g038845m.g orange1.1g014822m.g orange1.1g015040m.g orange1.1g006259m.g orange1.1g045281m.g
orange1.1g037911m.g orange1.1g023340m.g orange1.1g023970m.g orange1.1g000675m.g orange1.1g043565m.g orange1.1g031615m.g orange1.1g013113m.g orange1.1g040255m.g orange1.1g011860m.g orange1.1g005610m.g orange1.1g022388m.g orange1.1g010060m.g orange1.1g003581m.g orange1.1g010436m.g orange1.1g008546m.g orange1.1g042859m.g orange1.1g019162m.g orange1.1g025981m.g orange1.1g040323m.g orange1.1g046182m.g orange1.1g017992m.g orange1.1g005190m.g orange1.1g010159m.g orange1.1g013721m.g orange1.1g018011m.g
orange1.1g000624m.g orange1.1g033626m.g orange1.1g022824m.g orange1.1g006216m.g orange1.1g044601m.g orange1.1g001884m.g orange1.1g030771m.g orange1.1g020713m.g orange1.1g046900m.g orange1.1g005140m.g orange1.1g026225m.g orange1.1g009576m.g orange1.1g008325m.g orange1.1g004283m.g orange1.1g017213m.g orange1.1g001795m.g orange1.1g008404m.g orange1.1g022158m.g orange1.1g036142m.g orange1.1g025869m.g orange1.1g013430m.g orange1.1g043289m.g orange1.1g007208m.g orange1.1g023332m.g orange1.1g046893m.g
orange1.1g038099m.g orange1.1g010064m.g orange1.1g023209m.g orange1.1g045469m.g orange1.1g023429m.g orange1.1g026082m.g orange1.1g039426m.g orange1.1g040778m.g orange1.1g048783m.g orange1.1g037066m.g orange1.1g018028m.g orange1.1g000114m.g orange1.1g002721m.g orange1.1g025036m.g orange1.1g046997m.g orange1.1g025745m.g orange1.1g036687m.g orange1.1g046586m.g orange1.1g039232m.g orange1.1g047720m.g orange1.1g042755m.g orange1.1g037458m.g orange1.1g043962m.g orange1.1g031195m.g orange1.1g048355m.g
orange1.1g011938m.g orange1.1g044572m.g orange1.1g017413m.g orange1.1g032545m.g orange1.1g015958m.g orange1.1g048082m.g orange1.1g038462m.g orange1.1g014098m.g orange1.1g026011m.g orange1.1g035702m.g orange1.1g008815m.g orange1.1g045350m.g orange1.1g017727m.g orange1.1g039371m.g orange1.1g046328m.g orange1.1g021413m.g orange1.1g014411m.g orange1.1g045200m.g orange1.1g018330m.g orange1.1g046982m.g orange1.1g023773m.g orange1.1g032370m.g orange1.1g009986m.g orange1.1g027593m.g orange1.1g010336m.g
orange1.1g011093m.g orange1.1g016585m.g orange1.1g045181m.g orange1.1g017643m.g orange1.1g015648m.g orange1.1g023698m.g orange1.1g009385m.g orange1.1g047018m.g orange1.1g047799m.g orange1.1g007067m.g orange1.1g017464m.g orange1.1g037689m.g orange1.1g007507m.g orange1.1g023526m.g orange1.1g015203m.g orange1.1g032610m.g orange1.1g022351m.g orange1.1g023420m.g orange1.1g031795m.g orange1.1g043923m.g orange1.1g016781m.g orange1.1g012690m.g orange1.1g045379m.g orange1.1g045274m.g orange1.1g021866m.g
orange1.1g036471m.g orange1.1g025106m.g orange1.1g048549m.g orange1.1g027524m.g orange1.1g015364m.g orange1.1g040930m.g orange1.1g041621m.g orange1.1g007839m.g orange1.1g011807m.g orange1.1g032123m.g orange1.1g014578m.g orange1.1g002062m.g orange1.1g037068m.g orange1.1g047586m.g orange1.1g012492m.g orange1.1g005401m.g orange1.1g007437m.g orange1.1g029378m.g orange1.1g034371m.g orange1.1g006828m.g orange1.1g037785m.g orange1.1g044271m.g orange1.1g009344m.g orange1.1g011823m.g orange1.1g021023m.g
orange1.1g001224m.g orange1.1g039424m.g orange1.1g029629m.g orange1.1g002363m.g orange1.1g036023m.g orange1.1g038129m.g orange1.1g009253m.g orange1.1g034627m.g orange1.1g000524m.g orange1.1g029439m.g orange1.1g045782m.g orange1.1g027095m.g orange1.1g044484m.g orange1.1g012180m.g orange1.1g038747m.g orange1.1g044724m.g orange1.1g020371m.g orange1.1g039163m.g orange1.1g044464m.g orange1.1g007511m.g orange1.1g028463m.g orange1.1g046979m.g orange1.1g008198m.g orange1.1g036282m.g orange1.1g009181m.g
orange1.1g018691m.g orange1.1g010693m.g orange1.1g041447m.g orange1.1g040204m.g orange1.1g018738m.g
